Organism: Frankia canadensis. Proteins placed by automatic annotation (unreviewed entries).

Sub-pathway: D-ribose 5-phosphate from beta-D-ribopyranose
Step 2 of 2: ribokinase (EC 2.7.1.15). Genes: rbsK (FRACA_2780002, A0A2I2KSW8)
  D-ribose + ATP = D-ribose 5-phosphate + ADP + H(+) [RHEA:13697]

Pathway: D-ribose degradation (carbohydrate metabolism) in Frankia canadensis.
